Glycine biosynthesis in Pedobacter kyonggii

Class: Amino-acid biosynthesis. Proteins placed by automatic annotation (unreviewed entries).

Sub-pathway: glycine from L-serine
Step 1 of 1: glycine hydroxymethyltransferase (EC 2.1.2.1). Genes: glyA (EYS08_08350, A0A4Q9HFK7)
  (6R)-5,10-methylene-5,6,7,8-tetrahydrofolate + glycine + H2O = (6S)-5,6,7,8-tetrahydrofolate + L-serine [RHEA:15481]
